Organism: Janthinobacterium agaricidamnosum. Proteins placed by automatic annotation (unreviewed entries).

Sub-pathway: CDP-diacylglycerol from sn-glycerol 3-phosphate
Step 3 of 3: phosphatidate cytidylyltransferase (EC 2.7.7.41). Genes: D9M09_10530 (A0A3G2E9K3)
  a 1,2-diacyl-sn-glycero-3-phosphate + CTP + H(+) = a CDP-1,2-diacyl-sn-glycerol + diphosphate [RHEA:16229]

Pathway: CDP-diacylglycerol biosynthesis (phospholipid metabolism) in Janthinobacterium agaricidamnosum.
